Organism: Microbulbifer thermotolerans. Proteins placed by automatic annotation (unreviewed entries).

Sub-pathway: L-leucine from 3-methyl-2-oxobutanoate
Step 1 of 4: 2-isopropylmalate synthase (EC 2.3.3.13). Genes: leuA (A3224_02875, A0A143HJH5)
  3-methyl-2-oxobutanoate + acetyl-CoA + H2O = (2S)-2-isopropylmalate + CoA + H(+) [RHEA:21524]
Step 2 of 4: 3-isopropylmalate dehydratase (EC 4.2.1.33). Genes: leuC (A3224_05660, A0A143HK71), leuD (A3224_05665, A0A143HK78)
  (2R,3S)-3-isopropylmalate = (2S)-2-isopropylmalate [RHEA:32287]
Step 3 of 4: 3-isopropylmalate dehydrogenase (EC 1.1.1.85). Genes: leuB (A3224_05670, A0A143HS33)
  (2R,3S)-3-isopropylmalate + NAD(+) = 4-methyl-2-oxopentanoate + CO2 + NADH [RHEA:32271]
Step 4 of 4: branched-chain-amino-acid transaminase (EC 2.6.1.42). Genes: A3224_03070 (A0A143HJ01), ilvE (A3224_13935, A0A143HPV2)
  L-leucine + 2-oxoglutarate = 4-methyl-2-oxopentanoate + L-glutamate [RHEA:18321]
  L-valine + 2-oxoglutarate = 3-methyl-2-oxobutanoate + L-glutamate [RHEA:24813]
  L-isoleucine + 2-oxoglutarate = (S)-3-methyl-2-oxopentanoate + L-glutamate [RHEA:24801]

Pathway: L-leucine biosynthesis (amino-acid biosynthesis) in Microbulbifer thermotolerans.
